A KEGG organism pathway
Organism: Brumicola nitratireducens (Prokaryotes > Bacteria > other Gammaproteobacteria > Brumicola)
The steps and any description are KEGG's general ones. This genome's genes are matched to them by orthology.

Reaction sequence 1:
1. alpha-D-Glucose => alpha-D-Glucose 6-phosphate. ATP + alpha-D-Glucose <=> ADP + alpha-D-Glucose 6-phosphate (R01786, EC 2.7.1.2). Catalysed by glucokinase: glk (GNIT_2108).
2. alpha-D-Glucose 6-phosphate <=> D-Fructose 6-phosphate (R13199, EC 5.3.1.9). Catalysed by glucose-6-phosphate isomerase: GNIT_2751.
3. D-Fructose 6-phosphate => D-Fructose 1,6-bisphosphate. ATP + D-Fructose 6-phosphate <=> ADP + D-Fructose 1,6-bisphosphate (R00756, EC 2.7.1.11). Catalysed by 6-phosphofructokinase 1: GNIT_1847.
4. D-Fructose 1,6-bisphosphate <=> Glycerone phosphate + D-Glyceraldehyde 3-phosphate (R01068, EC 4.1.2.13). Catalysed by fructose-bisphosphate aldolase, class I: GNIT_2727.
5. Glycerone phosphate <=> D-Glyceraldehyde 3-phosphate. D-Glyceraldehyde 3-phosphate <=> Glycerone phosphate (R01015, EC 5.3.1.1). Catalysed by triosephosphate isomerase (TIM): GNIT_2068.
6. D-Glyceraldehyde 3-phosphate <=> 3-Phospho-D-glyceroyl phosphate. D-Glyceraldehyde 3-phosphate + Orthophosphate + NAD+ <=> 3-Phospho-D-glyceroyl phosphate + NADH + H+ (R01061, EC 1.2.1.12). Catalysed by glyceraldehyde 3-phosphate dehydrogenase (phosphorylating): GNIT_2098, GNIT_2105.
7. 3-Phospho-D-glyceroyl phosphate <=> 3-Phospho-D-glycerate. ATP + 3-Phospho-D-glycerate <=> ADP + 3-Phospho-D-glyceroyl phosphate (R01512, EC 2.7.2.3). Catalysed by phosphoglycerate kinase: GNIT_2728.
8. 3-Phospho-D-glycerate <=> 2-Phospho-D-glycerate. 2-Phospho-D-glycerate <=> 3-Phospho-D-glycerate (R01518, EC 5.4.2.12). Catalysed by 2,3-bisphosphoglycerate-independent phosphoglycerate mutase: gpm (GNIT_0499).
9. 2-Phospho-D-glycerate <=> Phosphoenolpyruvate. 2-Phospho-D-glycerate <=> Phosphoenolpyruvate + H2O (R00658, EC 4.2.1.11). Catalysed by enolase 1/2/3: GNIT_2511.
10. Phosphoenolpyruvate => Pyruvate. ATP + Pyruvate <=> ADP + Phosphoenolpyruvate (R00200, EC 2.7.1.40). Catalysed by pyruvate kinase: GNIT_2113.

Reaction sequence 2:
1. Oxaloacetate => Phosphoenolpyruvate. ATP + Oxaloacetate <=> ADP + Phosphoenolpyruvate + CO2 (R00341, EC 4.1.1.49). Catalysed by phosphoenolpyruvate carboxykinase (ATP): pckA (GNIT_3293).
2. Phosphoenolpyruvate <=> 2-Phospho-D-glycerate. Reaction R00658 (GNIT_2511), as in step 9 of reaction sequence 1.
3. 2-Phospho-D-glycerate <=> 3-Phospho-D-glycerate. Reaction R01518 (gpm), as in step 8 of reaction sequence 1.
4. 3-Phospho-D-glycerate <=> 3-Phospho-D-glyceroyl phosphate. Reaction R01512 (GNIT_2728), as in step 7 of reaction sequence 1.
5. 3-Phospho-D-glyceroyl phosphate <=> D-Glyceraldehyde 3-phosphate. Reaction R01061 (GNIT_2098, GNIT_2105), as in step 6 of reaction sequence 1.
6. D-Glyceraldehyde 3-phosphate <=> Glycerone phosphate. Reaction R01015 (GNIT_2068), as in step 5 of reaction sequence 1.
7. Glycerone phosphate + D-Glyceraldehyde 3-phosphate <=> D-Fructose 1,6-bisphosphate. Reaction R01068 (GNIT_2727), as in step 4 of reaction sequence 1.
8. D-Fructose 1,6-bisphosphate => D-Fructose 6-phosphate. D-Fructose 1,6-bisphosphate + H2O <=> D-Fructose 6-phosphate + Orthophosphate (R00762, EC 3.1.3.11). Catalysed by fructose-1,6-bisphosphatase I: GNIT_0317.

Reaction sequence 3:
1. Pyruvate + Thiamin diphosphate => 2-(alpha-Hydroxyethyl)thiamine diphosphate. Pyruvate + Thiamin diphosphate <=> 2-(alpha-Hydroxyethyl)thiamine diphosphate + CO2 (R00014, EC 1.2.4.1). Catalysed by pyruvate dehydrogenase E1 component subunit alpha: GNIT_2868; pyruvate dehydrogenase E1 component subunit beta: GNIT_2867; pyruvate dehydrogenase E1 component: aceE (GNIT_2673).
2. 2-(alpha-Hydroxyethyl)thiamine diphosphate + Enzyme N6-(lipoyl)lysine <=> [Dihydrolipoyllysine-residue acetyltransferase] S-acetyldihydrolipoyllysine + Thiamin diphosphate (R03270, EC 1.2.4.1). Catalysed by pyruvate dehydrogenase E1 component subunit alpha: GNIT_2868; pyruvate dehydrogenase E1 component subunit beta: GNIT_2867; pyruvate dehydrogenase E1 component: aceE.
3. [Dihydrolipoyllysine-residue acetyltransferase] S-acetyldihydrolipoyllysine <=> Acetyl-CoA + Enzyme N6-(dihydrolipoyl)lysine. Acetyl-CoA + Enzyme N6-(dihydrolipoyl)lysine <=> CoA + [Dihydrolipoyllysine-residue acetyltransferase] S-acetyldihydrolipoyllysine (R02569, EC 2.3.1.12). Catalysed by pyruvate dehydrogenase E2 component (dihydrolipoyllysine-residue acetyltransferase): GNIT_2672, GNIT_2866.
  Alternative to steps 1-3: Pyruvate => Acetyl-CoA. Pyruvate + CoA + NAD+ <=> Acetyl-CoA + CO2 + NADH + H+ (R00209, EC 1.2.1.104). Catalysed by pyruvate dehydrogenase E1 component subunit alpha: GNIT_2868; pyruvate dehydrogenase E1 component subunit beta: GNIT_2867; pyruvate dehydrogenase E1 component: aceE; dihydrolipoyl dehydrogenase: GNIT_2671; pyruvate dehydrogenase E2 component (dihydrolipoyllysine-residue acetyltransferase): GNIT_2672, GNIT_2866.
4. Enzyme N6-(dihydrolipoyl)lysine <=> Enzyme N6-(lipoyl)lysine. Enzyme N6-(dihydrolipoyl)lysine + NAD+ <=> Enzyme N6-(lipoyl)lysine + NADH + H+ (R07618, EC 1.8.1.4). Catalysed by dihydrolipoyl dehydrogenase: GNIT_2671.

Further reactions:
  beta-D-Glucose => beta-D-Glucose 6-phosphate. ATP + beta-D-Glucose <=> ADP + beta-D-Glucose 6-phosphate (R01600, EC 2.7.1.2). Catalysed by glucokinase: glk.
  alpha-D-Glucose 6-phosphate <=> beta-D-Glucose 6-phosphate (R02739, EC 5.1.3.15, 5.3.1.9). Catalysed by glucose-6-phosphate 1-epimerase: GNIT_2106; glucose-6-phosphate isomerase: GNIT_2751.
  alpha-D-Glucose 6-phosphate <=> beta-D-Fructose 6-phosphate (R02740, EC 5.3.1.9). Catalysed by glucose-6-phosphate isomerase: GNIT_2751.
  Pyruvate <=> Phosphoenolpyruvate. ATP + Pyruvate + H2O <=> AMP + Phosphoenolpyruvate + Orthophosphate (R00199, EC 2.7.9.2). Catalysed by pyruvate, water dikinase: GNIT_1617, GNIT_3372.
  Acetate => Acetyl-CoA. ATP + Acetate + CoA <=> AMP + Diphosphate + Acetyl-CoA (R00235, EC 6.2.1.1). Catalysed by acetyl-CoA synthetase: GNIT_2791, GNIT_2869.
  Acetaldehyde <=> Acetate. Acetaldehyde + NAD+ + H2O <=> Acetate + NADH + H+ (R00710, EC 1.2.1.3). Catalysed by aldehyde dehydrogenase (NAD+): GNIT_0627.
  Ethanol <=> Acetaldehyde. Ethanol + NADP+ <=> Acetaldehyde + NADPH + H+ (R00746, EC 1.1.1.2). Catalysed by alcohol dehydrogenase (NADP+): GNIT_3392.
  Ethanol <=> Acetaldehyde. Ethanol + NAD+ <=> Acetaldehyde + NADH + H+ (R00754, EC 1.1.1.1). Catalysed by S-(hydroxymethyl)glutathione dehydrogenase / alcohol dehydrogenase: frmA (GNIT_0810).
  D-Glucose 1-phosphate <=> alpha-D-Glucose 6-phosphate (R00959, EC 5.4.2.2). Catalysed by phosphoglucomutase: pgm (GNIT_1628).

The pathway described above: Glycolysis / Gluconeogenesis - Brumicola nitratireducens
KEGG pathway gni00010
Class: Metabolism > Carbohydrate metabolism

Glycolysis is the process of converting glucose into pyruvate and generating small amounts of ATP (energy) and NADH (reducing power). It is a central pathway that produces important precursor metabolites: six-carbon compounds of glucose-6P and fructose-6P and three-carbon compounds of glycerone-P, glyceraldehyde-3P, glycerate-3P, phosphoenolpyruvate, and pyruvate. Acetyl-CoA, another important precursor metabolite, is produced by oxidative decarboxylation of pyruvate. When the enzyme genes of this pathway are examined in completely sequenced genomes, the reaction steps of three-carbon compounds from glycerone-P to pyruvate form a conserved core module, which is found in almost all organisms and which sometimes contains operon structures in bacterial genomes. Gluconeogenesis is a synthesis pathway of glucose from noncarbohydrate precursors. It is essentially a reversal of glycolysis with minor variations of alternative paths.

Modules complete in this genome:
  Glycolysis, core module involving three-carbon compounds (M00002)
  Gluconeogenesis, oxaloacetate => fructose-6P (M00003)
  Glycolysis (Embden-Meyerhof pathway), glucose => pyruvate (M00001)
  Pyruvate oxidation, pyruvate => acetyl-CoA (M00307)
